A KEGG organism pathway
Organism: Brassica oleracea (wild cabbage) (Eukaryotes > Plants > Eudicots > Mustard family)
Genes are placed on KEGG's reference pathway by orthology. The organism may not use every step.

## Reaction sequence 1
Step 1: D-Glucose 1-phosphate => UDP-glucose. UTP + D-Glucose 1-phosphate <=> Diphosphate + UDP-glucose (R00289, EC 2.7.7.9). Catalysed by UTP---glucose-1-phosphate uridylyltransferase: 106311908.
Step 2: UDP-glucose => UDP-6-sulfoquinovose. UDP-glucose + Sulfite <=> UDP-6-sulfoquinovose + H2O (R05775, EC 3.13.1.1). Catalysed by UDP-sulfoquinovose synthase: 106306811, 106306866.
Step 3: UDP-6-sulfoquinovose + 1,2-Diacyl-sn-glycerol => Sulfoquinovosyldiacylglycerol. UDP-6-sulfoquinovose + 1,2-Diacyl-sn-glycerol <=> Sulfoquinovosyldiacylglycerol + UDP (R06867). Catalysed by sulfoquinovosyltransferase: 106313678, 106328148.

## Further reactions
* (2R)-3-Sulfolactate <=> 3-Sulfopyruvate. (2R)-3-Sulfolactate + NAD+ <=> 3-Sulfopyruvate + NADH + H+ (R07136, EC 1.1.1.37). Catalysed by malate dehydrogenase: 106293213, 106307165, 106318737, 106319444; malate dehydrogenase: 106296346, 106301033, 106302879, 106318964, 106326868, 106328331, 106336113, 106336611, 106344959.

The pathway described above: Sulfoquinovose metabolism - Brassica oleracea (wild cabbage)
KEGG pathway boe00566

## Modules complete in this genome
* Sulfoquinovosyldiacylglycerol (SQDG) biosynthesis, glucose-1P => SQDG (M01048)
